One subsystem of 2339233.3 (emmamglass/ProbioticsAndWomensHealth), a genome-scale metabolic model of Enterobacter chuandaensis: 10 reactions and 22 genes.
The model file names no subsystems; reactions are grouped by the subsystem or pathway that their identifiers have in BiGG, VMH, KEGG or MetaCyc, so a group may be only a fragment of its pathway.
Gene identifiers with a prefix, such as ecln:ECNIH4_15060, appear to be sequence matches in KEGG and can belong to other species.

reaction | equation | compartment | EC | gene rule | PMID
dimethyl sulfide:menaquinone oxidoreductase | Methyl sulfide + mql7 + H2O ⇌ DMSO + Menaquinol | cytosol | 1.8.5.3 | ecln:ECNIH4_15060 or lri:NCTC12151_02829 or btre:F542_11270 or ebg:FAI37_22015 or ebg:FAI37_22025 or lax:APT61_12750 or baci:B1NLA3E_19165 | -
Phosphoadenylyl-Sulfate Reductase (Thioredoxin) | 3-phosphoadenylylsulfate + trdrd ⇌ Adenosine 3-5-bisphosphate + H+ + Sulfite + trdox | cytosol | 1.8.4.8 | eau:DI57_01450 or xce:Xcel_3393 | -
Sulfite:ferricytochrome-c oxidoreductase | H2O + Sulfite + 2 Cytochrome c3+ ⇌ Sulfate + 3 H+ + 2 Cytochrome c2+ | cytosol | 1.8.2.1 | pue:FV140_19685 | -
hydrogen-sulfide:flavocytochrome c oxidoreductase | 2 Cytochrome c3+ + H2S ⇌ H+ + S + 2 Cytochrome c2+ | cytosol | 1.8.2.3 | tao:THIAE_02815 | -
thiosulfate:cyanide sulfurtranserase | HCN + H2S2O3 ⇌ Thiocyanate + H+ + Sulfite | cytosol | 2.8.1.1 | ekb:BFV64_16645 or ebg:FAI37_08315 or afri:E3E15_07200 or ipo:Ilyop_2771 | -
Sulfite Reductase (Ferredoxin) | 6 H+ + Sulfite + 6 Reducedferredoxin ⇌ 3 H2O + H2S + 6 Oxidizedferredoxin | cytosol | 1.8.7.1 | ppn:Palpr_1617 | -
alkanesulfonate, reduced-FMN:oxygen oxidoreductase | Alkanesulfonate + O2 + FMNH2 ⇌ H2O + FMN + Sulfite + RCHO | cytosol | 1.14.14.5 | ebg:FAI37_21825 or bbt:BBta_4737 or eau:DI57_11115 or pam:PANA_1376 | -
3'-Phospho-5'-Adenylyl Sulfate 3'-Phosphohydrolase | H2O + 3-phosphoadenylylsulfate → Phosphate + APS | cytosol | 3.1.3.7 | ebg:FAI37_04330 | -
thiosulfate:6-decylubiquinone oxidoreductase | Decylubiquinone + 2 H2S2O3 ⇌ Decylubiquinol + Tetrathionate | cytosol | 1.8.5.2 | clg:Calag_1231 | -
L-Homocysteine Hydrogen-Sulfide-Lyase (Deaminating; 2-Oxobutanoate-Forming) | H2O + Homocysteine → NH3 + H+ + 2-Oxobutyrate + H2S | cytosol | 4.4.1.2 | - | -

Genes: ecln:ECNIH4_15060, lri:NCTC12151_02829, btre:F542_11270, ebg:FAI37_22015, ebg:FAI37_22025, lax:APT61_12750, baci:B1NLA3E_19165, pue:FV140_19685, eau:DI57_01450, xce:Xcel_3393, ekb:BFV64_16645, ebg:FAI37_08315, afri:E3E15_07200, ipo:Ilyop_2771, ebg:FAI37_04330, ppn:Palpr_1617, tao:THIAE_02815, clg:Calag_1231, ebg:FAI37_21825, bbt:BBta_4737, eau:DI57_11115, pam:PANA_1376

Subsystem: Sulfur metabolism